Organism: Arenaria interpres. Proteins placed by automatic annotation (unreviewed entries).

Sub-pathway: D-glyceraldehyde 3-phosphate and glycerone phosphate from D-glucose
Step 1 of 4: hexokinase (EC 2.7.1.1); glucokinase (EC 2.7.1.2). Genes: Hk3 (AREINT_R13288, A0A7L0HEZ3), Hk2 (AREINT_R03268, A0A7L0HKE0), Hk1 (AREINT_R00309, A0A7L0HTH8)
  D-glucose + ATP = D-glucose 6-phosphate + ADP + H(+) [RHEA:17825]
  a D-hexose + ATP = a D-hexose 6-phosphate + ADP + H(+) [RHEA:22740]
  D-fructose + ATP = D-fructose 6-phosphate + ADP + H(+) [RHEA:16125]
Step 1 of 4: hexokinase (EC 2.7.1.1); glucokinase (EC 2.7.1.2); mannokinase (EC 2.7.1.7). Genes: Gck (AREINT_R03585, A0A7L0IC51)
  D-glucose + ATP = D-glucose 6-phosphate + ADP + H(+) [RHEA:17825]
  a D-hexose + ATP = a D-hexose 6-phosphate + ADP + H(+) [RHEA:22740]
  D-fructose + ATP = D-fructose 6-phosphate + ADP + H(+) [RHEA:16125]
  D-mannose + ATP = D-mannose 6-phosphate + ADP + H(+) [RHEA:11028]
Step 2 of 4: glucose-6-phosphate isomerase (EC 5.3.1.9). Genes: Gpi (AREINT_R04959, A0A7L0HU21)
  alpha-D-glucose 6-phosphate = beta-D-fructose 6-phosphate [RHEA:11816]
Step 3 of 4: 6-phosphofructokinase (EC 2.7.1.11). Genes: Pfkl_0 (AREINT_R10425, A0A7L0HBM3), Pfkl_1 (AREINT_R10426, A0A7L0HCU0), Pfkp (AREINT_R00656, A0A7L0I1U3)
  beta-D-fructose 6-phosphate + ATP = beta-D-fructose 1,6-bisphosphate + ADP + H(+) [RHEA:16109]
Step 4 of 4: fructose-bisphosphate aldolase (EC 4.1.2.13). Genes: Aldob (AREINT_R09018, A0A7L0H981), Aldoa (AREINT_R14028, A0A7L0I4I9), Aldoc (AREINT_R07468, A0A7L0I6W9)
  beta-D-fructose 1,6-bisphosphate = D-glyceraldehyde 3-phosphate + dihydroxyacetone phosphate [RHEA:14729]

Sub-pathway: D-glyceraldehyde 3-phosphate from glycerone phosphate
Step 1 of 1: triose-phosphate isomerase (EC 5.3.1.1); methylglyoxal synthase (EC 4.2.3.3). Genes: Tpi1 (AREINT_R09332, A0A7L0H8T6)
  D-glyceraldehyde 3-phosphate = dihydroxyacetone phosphate [RHEA:18585]
  dihydroxyacetone phosphate = methylglyoxal + phosphate [RHEA:17937]

Sub-pathway: pyruvate from D-glyceraldehyde 3-phosphate
Step 1 of 5: glyceraldehyde-3-phosphate dehydrogenase (phosphorylating) (EC 1.2.1.12); glyceraldehyde-3-phosphate dehydrogenase (NAD(P)(+)) (phosphorylating) (EC 1.2.1.59). Genes: Gapdh (AREINT_R00425, A0A7L0HH62)
  D-glyceraldehyde 3-phosphate + phosphate + NAD(+) = (2R)-3-phospho-glyceroyl phosphate + NADH + H(+) [RHEA:10300]
  S-nitroso-L-cysteinyl-[GAPDH] + L-cysteinyl-[protein] = L-cysteinyl-[GAPDH] + S-nitroso-L-cysteinyl-[protein] [RHEA:66684]
Step 2 of 5: phosphoglycerate kinase (EC 2.7.2.3). Genes: Pgk (AREINT_R13145, A0A7L0HMM1)
  (2R)-3-phosphoglycerate + ATP = (2R)-3-phospho-glyceroyl phosphate + ADP [RHEA:14801]
Step 4 of 5: phosphopyruvate hydratase (EC 4.2.1.11). Genes: Eno1 (AREINT_R10516, A0A7L0H760), Eno4 (AREINT_R08917, A0A7L0HCU3)
  (2R)-2-phosphoglycerate = phosphoenolpyruvate + H2O [RHEA:10164]
Step 5 of 5: pyruvate kinase (EC 2.7.1.40). Genes: Pkm (AREINT_R08441, A0A7L0HG06)
  pyruvate + ATP = phosphoenolpyruvate + ADP + H(+) [RHEA:18157]

Not placed at a step:
Other members. Genes: Eno2 (AREINT_R07305, A0A7L0HDB2)

Pathway: glycolysis (carbohydrate degradation) in Arenaria interpres.
